Organism: Vibrio chagasii. Proteins placed by automatic annotation (unreviewed entries).

Member: UDP-glucose 4-epimerase (EC 5.1.3.2). Genes: BTO10_02570 (A0A2S7VNS4)
  UDP-alpha-D-glucose = UDP-alpha-D-galactose [RHEA:22168]

Pathway: galactose metabolism (carbohydrate metabolism) in Vibrio chagasii.
